A KEGG organism pathway
Organism: Sturnira hondurensis (Eukaryotes > Animals > Mammals > Chiroptera)
The steps and any description are KEGG's general ones. This genome's genes are matched to them by orthology.

Interactions and regulation (reference wiring, genes placed by orthology)
* 4-Aminobutanoate activates GABRA2 group (GABRA2, GABRA4, GABRA1, GABRA6, GABRA5, GABRA3, GABRB2, GABRB1, GABRB3, GABRG1, GABRG2, GABRG3, GABRD, GABRQ, GABRP, GABRR2, 118982348 [GABRR]) and GABBR2/GABBR1.
* GABBR2/GABBR1 activates GNAI2 group (GNAI2, GNAI3, GNAI1, GNAO1, GNB1, GNB2, GNB3, GNB4, GNB5, GNG2, GNG3, GNG4, GNG5, GNG7, GNG8, GNG10, GNG11, GNG14, GNG12, GNG13, GNGT1, GNGT2, 119001978 [GNG5], 118980212 [GNG11]).
* GNAI2 group activates KCNJ6.
* Morphine sulfate (USP)/Morphine hydrochloride hydrate (JP19)/Morphine (BAN) activates OPRM1.
* OPRM1 activates GNAI2 group.
* GNAI2 group activates KCNJ3 group (KCNJ3, KCNJ6, KCNJ9, KCNJ5).
* GNAI2 group inhibits ADCY1 group (ADCY1, ADCY2, ADCY3, ADCY4, ADCY5, ADCY6, ADCY7, ADCY8, ADCY9) and CACNA1A/CACNA1B.
* ADCY1 group activates 3',5'-Cyclic AMP.
* 3',5'-Cyclic AMP activates PRKACA/PRKACB.
* GRK3 group (GRK3, GRK2, GRK4, GRK5, GRK6) activates OPRM1 by phosphorylation.
* OPRM1 activates 118996538 [GNAS]/118996540 [GNAS].
* GNAI2 group activates ADCY1 group.
* PRKACA/PRKACB activates GNAI2 group by phosphorylation.
* 118996538 [GNAS]/118996540 [GNAS] activates ADCY1 group.
* Dopamine activates DRD1.
* DRD1 activates 118996538 [GNAS]/118996540 [GNAS].
* ARRB1/ARRB2 binds OPRM1.
* PRKCA/PRKCB/PRKCG activates ADCY1 group.
* PRKCA/PRKCB/PRKCG activates GNAI2 group by phosphorylation.
* Adenosine activates ADORA1.

Genes
* GRK3 (118991232): beta-adrenergic receptor kinase 2 isoform X1 [K00910; EC 2.7.11.15]
* GRK2 (118991804): beta-adrenergic receptor kinase 1 [K00910; EC 2.7.11.15]
* PRKCA (119003729): protein kinase C alpha type [K02677; EC 2.7.11.13]
* DRD1 (118994966): D(1A) dopamine receptor [K04144]
* OPRM1 (118991583): mu-type opioid receptor [K04215]
* ADORA1 (119003903): adenosine receptor A1 [K04265]
* CACNA1A (118984103): voltage-dependent P/Q-type calcium channel subunit alpha-1A isoform X1 [K04344]
* PRKACA (118984085): cAMP-dependent protein kinase catalytic subunit alpha [K04345; EC 2.7.11.11]
* PRKACB (118997372): cAMP-dependent protein kinase catalytic subunit beta isoform X1 [K04345; EC 2.7.11.11]
* GNG14 (118984142): putative guanine nucleotide-binding protein G(I)/G(S)/G(O) subunit gamma-14 isoform X1 [K04347]
* GNG12 (118984613): guanine nucleotide-binding protein G(I)/G(S)/G(O) subunit gamma-12 [K04347]
* ARRB1 (118981620): beta-arrestin [K04439]
* ARRB2 (119001054): beta-arrestin [K04439]
* GNAO1 (118983964): guanine nucleotide-binding protein G(o) subunit alpha isoform X1 [K04534]
* GNB1 (118998185): guanine nucleotide-binding protein G(I)/G(S)/G(T) subunit beta-1 [K04536]
* GNB2 (118992860): guanine nucleotide-binding protein G(I)/G(S)/G(T) subunit beta-2 [K04537]
* GNB4 (118995666): guanine nucleotide-binding protein subunit beta-4 [K04538]
* GNB5 (118992638): guanine nucleotide-binding protein subunit beta-5 isoform X1 [K04539]
* GNG3 (118991623): guanine nucleotide-binding protein G(I)/G(S)/G(O) subunit gamma-3 [K04540]
* GNG4 (118980656): guanine nucleotide-binding protein G(I)/G(S)/G(O) subunit gamma-4 [K04541]
* GNG5 (118997366): guanine nucleotide-binding protein G(I)/G(S)/G(O) subunit gamma-5 [K04542]
* 119001978: LOW QUALITY PROTEIN: guanine nucleotide-binding protein G(I)/G(S)/G(O) subunit gamma-5-like [K04542]
* GNG7 (118984459): guanine nucleotide-binding protein G(I)/G(S)/G(O) subunit gamma-7 [K04543]
* GNG8 (118995956): guanine nucleotide-binding protein G(I)/G(S)/G(O) subunit gamma-8 [K04544]
* GNG10 (118979604): guanine nucleotide-binding protein G(I)/G(S)/G(O) subunit gamma-10 [K04545]
* 118980212: LOW QUALITY PROTEIN: guanine nucleotide-binding protein G(I)/G(S)/G(O) subunit gamma-11-like [K04546]
* GNG11 (118987353): guanine nucleotide-binding protein G(I)/G(S)/G(O) subunit gamma-11 [K04546]
* GNG13 (118978877): guanine nucleotide-binding protein G(I)/G(S)/G(O) subunit gamma-13 [K04547]
* GNGT1 (118987352): guanine nucleotide-binding protein G(T) subunit gamma-T1 [K04548]
* GNGT2 (118978071): guanine nucleotide-binding protein G(I)/G(S)/G(O) subunit gamma-T2 [K04549]
* GABBR2 (118979735): gamma-aminobutyric acid type B receptor [K04615]
* GABBR1 (118986973): gamma-aminobutyric acid type B receptor [K04615]
* GNAI2 (118989455): guanine nucleotide-binding protein G(i) subunit alpha-2 [K04630]
* GNAI3 (118990034): guanine nucleotide-binding protein G(i) subunit alpha [K04630]
* GNAI1 (119000994): guanine nucleotide-binding protein G(i) subunit alpha-1 [K04630]
* 118996538: guanine nucleotide-binding protein G(s) subunit alpha-like isoform X1 [K04632]
* 118996540: neuroendocrine secretory protein 55-like [K04632]
* CACNA1B (118980179): voltage-dependent N-type calcium channel subunit alpha-1B isoform X1 [K04849]
* KCNJ3 (118974427): G protein-activated inward rectifier potassium channel 1 [K04997]
* KCNJ5 (118981486): G protein-activated inward rectifier potassium channel 4 [K04999]
* KCNJ6 (118983288): G protein-activated inward rectifier potassium channel 2 [K05000]
* KCNJ9 (118996419): G protein-activated inward rectifier potassium channel 3 [K05002]
* GABRA2 (118978636): gamma-aminobutyric acid receptor subunit alpha [K05175]
* GABRA4 (118978647): gamma-aminobutyric acid receptor subunit alpha [K05175]
* GABRA1 (118979024): gamma-aminobutyric acid receptor subunit alpha [K05175]
* GABRA6 (118984384): gamma-aminobutyric acid receptor subunit alpha [K05175]
* GABRA5 (118992062): gamma-aminobutyric acid receptor subunit alpha [K05175]
* GABRA3 (118996008): gamma-aminobutyric acid receptor subunit alpha [K05175]
* GABRB2 (118978329): gamma-aminobutyric acid receptor subunit beta-2 [K05181]
* GABRB1 (118978632): gamma-aminobutyric acid receptor subunit beta-1 [K05181]
* GABRB3 (118992061): gamma-aminobutyric acid receptor subunit beta-3 isoform X1 [K05181]
* GABRD (118998181): gamma-aminobutyric acid receptor subunit delta [K05184]
* GABRG1 (118978604): gamma-aminobutyric acid receptor subunit gamma [K05186]
* GABRG2 (118980231): gamma-aminobutyric acid receptor subunit gamma [K05186]
* GABRG3 (118992063): gamma-aminobutyric acid receptor subunit gamma [K05186]
* GABRP (118994944): gamma-aminobutyric acid receptor subunit pi [K05189]
* GABRR2 (118982292): gamma-aminobutyric acid receptor subunit rho [K05190]
* 118982348: gamma-aminobutyric acid receptor subunit rho [K05190]
* GABRQ (118996714): gamma-aminobutyric acid receptor subunit theta [K05192]
* GNB3 (119002185): guanine nucleotide-binding protein G(I)/G(S)/G(T) subunit beta-3 [K07825]
* GNG2 (118992392): guanine nucleotide-binding protein G(I)/G(S)/G(O) subunit gamma-2 [K07826]
* ADCY1 (118983483): adenylate cyclase type 1 isoform X1 [K08041; EC 4.6.1.1]
* ADCY2 (118998674): adenylate cyclase type 2 isoform X1 [K08042; EC 4.6.1.1]
* ADCY3 (119001392): adenylate cyclase type 3 isoform X1 [K08043; EC 4.6.1.1]
* ADCY4 (118980863): adenylate cyclase type 4 isoform X1 [K08044; EC 4.6.1.1]
* ADCY5 (118990736): adenylate cyclase type 5 isoform X1 [K08045; EC 4.6.1.1]
* ADCY6 (118976509): adenylate cyclase type 6 [K08046; EC 4.6.1.1]
* ADCY7 (119001137): adenylate cyclase type 7 isoform X1 [K08047; EC 4.6.1.1]
* ADCY8 (118988683): adenylate cyclase type 8 isoform X1 [K08048; EC 4.6.1.1]
* ADCY9 (118975805): adenylate cyclase type 9 [K08049; EC 4.6.1.1]
* GRK4 (118987574): G protein-coupled receptor kinase 4 isoform X1 [K08291; EC 2.7.11.16]
* GRK5 (118996302): G protein-coupled receptor kinase 5 isoform X1 [K08291; EC 2.7.11.16]
* GRK6 (118999751): G protein-coupled receptor kinase 6 isoform X1 [K08291; EC 2.7.11.16]
* PDE4C (118975122): cAMP-specific 3',5'-cyclic phosphodiesterase 4C [K13293; EC 3.1.4.53]
* PDE4B (118984921): cAMP-specific 3',5'-cyclic phosphodiesterase 4B isoform X1 [K13293; EC 3.1.4.53]
* PDE4D (118998631): cAMP-specific 3',5'-cyclic phosphodiesterase 4D isoform X1 [K13293; EC 3.1.4.53]
* PDE3B (118989726): cGMP-inhibited 3',5'-cyclic phosphodiesterase B isoform X1 [K13296; EC 3.1.4.17]
* PDE11A (118985660): dual 3',5'-cyclic-AMP and -GMP phosphodiesterase 11A [K13298; EC 3.1.4.17, 3.1.4.35]
* PDE1B (118975987): calcium/calmodulin-dependent 3',5'-cyclic nucleotide phosphodiesterase 1B isoform X1 [K13755; EC 3.1.4.17]
* PDE1C (118983553): calcium/calmodulin-dependent 3',5'-cyclic nucleotide phosphodiesterase 1C isoform X1 [K13755; EC 3.1.4.17]
* PDE1A (118985632): calcium/calmodulin-dependent 3',5'-cyclic nucleotide phosphodiesterase 1A isoform X1 [K13755; EC 3.1.4.17]
* SLC32A1 (118985475): vesicular inhibitory amino acid transporter [K15015]
* PDE2A (119002626): cGMP-dependent 3',5'-cyclic phosphodiesterase isoform X1 [K18283; EC 3.1.4.17]
* PDE7B (118986678): cAMP-specific 3',5'-cyclic phosphodiesterase 7B isoform X1 [K18436; EC 3.1.4.53]
* PDE7A (118995515): high affinity cAMP-specific 3',5'-cyclic phosphodiesterase 7A [K18436; EC 3.1.4.53]
* PDE8B (118977226): high affinity cAMP-specific and IBMX-insensitive 3',5'-cyclic phosphodiesterase 8B isoform X1 [K18437; EC 3.1.4.53]
* PDE8A (118991927): high affinity cAMP-specific and IBMX-insensitive 3',5'-cyclic phosphodiesterase 8A isoform X1 [K18437; EC 3.1.4.53]
* PDE10A (118996880): cAMP and cAMP-inhibited cGMP 3',5'-cyclic phosphodiesterase 10A [K18438; EC 3.1.4.17, 3.1.4.35]
* PDE3A (118978496): cGMP-inhibited 3',5'-cyclic phosphodiesterase A isoform X1 [K19021; EC 3.1.4.17]
* PRKCB (119004000): protein kinase C beta type isoform X1 [K19662; EC 2.7.11.13]
* PRKCG (118986634): protein kinase C gamma type isoform X1 [K19663; EC 2.7.11.13]

Name of this pathway: Morphine addiction - Sturnira hondurensis
KEGG pathway shon05032
Class: Human Diseases > Substance dependence

Morphine is an alkaloid from the plant extracts of opium poppy. Although morphine is highly effective for the treatment of pain, it is also known to be intensely addictive. We now know that the most important brain-reward circuit involves dopamine (DA) -containing neurons in the ventral tegmental area (VTA) of the midbrain and their target areas in the limbic forebrain, in particular, the nucleus accumbens (NAc) and frontal regions of cerebral cortex. Morphine can cause indirect excitation of VTA dopamine neurons by reducing inhibitory synaptic transmission mediated by GABAergic neurons. The chronic use of morphine is characterized by adaptive changes in neurons and neuronal communication; such adaptations (e.g., 'superactivation' of adenylyl cyclase) must underlie altered behaviour associated with morphine dependence and withdrawal syndrome, as well as drug-induced craving and relapse to drug use.
